Organism: Mus musculus (translated from human by orthology)
Evidence: text mining, prediction, high-throughput screens or automatic expansion of pathway diagrams; not curated as such by hand

Text-mined or predicted regulation:
Mitf (Microphthalmia-associated transcription factor) regulates transcription of [this gene product] [PAZAR, DoRothEA confidence D; PMID 21258399]
Transcription factors without a cited paper, each regulates transcription of [this gene product]: E2f1, E2f6 [ENCODE-proximal]; Egr1 [ENCODE-proximal, PAZAR, DoRothEA confidence D]; Myc [RegNetwork, TRED, DoRothEA confidence D]; Sox2, Tfap2c [PAZAR, DoRothEA confidence D]

Target: Akr7a2
Identifier: Q8CG76
Protein name: Aflatoxin B1 aldehyde reductase member 2